Propanoate degradation in Bifidobacterium myosotis

Class: Organic acid metabolism. Proteins placed by automatic annotation (unreviewed entries).

Member: aconitate hydratase (EC 4.2.1.3); 2-methylisocitrate dehydratase (EC 4.2.1.99). Genes: BMYO_1038 (A0A261FLQ6)
  citrate = D-threo-isocitrate [RHEA:10336]
  (2S,3R)-3-hydroxybutane-1,2,3-tricarboxylate = 2-methyl-cis-aconitate + H2O [RHEA:17941]
Member: 3-isopropylmalate dehydratase (EC 4.2.1.33). Genes: leuC (BMYO_1078, A0A261FL21)
  (2R,3S)-3-isopropylmalate = (2S)-2-isopropylmalate [RHEA:32287]
